Glyoxylate and dicarboxylate metabolism - Xanthomonas cucurbitae
KEGG pathway xcz00630
Organism: Xanthomonas cucurbitae (Prokaryotes > Bacteria > other Gammaproteobacteria > Xanthomonas)
Genes are placed on KEGG's reference pathway by orthology. The organism may not use every step.
Only part of this genome's gene assignments is listed here.
Class: Metabolism > Carbohydrate metabolism

Glyoxylate cycle (module M00012, complete in this genome):
1) Acetyl-CoA + Oxaloacetate <=> Citrate. Citrate + CoA <=> Acetyl-CoA + H2O + Oxaloacetate (R00351, EC 2.3.3.1, 2.3.3.5). Catalysed by citrate synthase: EBN15_15035; 2-methylcitrate synthase: EBN15_04535.
2) Citrate <=> cis-Aconitate. Citrate <=> cis-Aconitate + H2O (R01325, EC 4.2.1.3). Catalysed by aconitate hydratase 2 / 2-methylisocitrate dehydratase: acnB (EBN15_08085); aconitate hydratase A / 2-methylisocitrate dehydratase: acnA (EBN15_08070).
3) cis-Aconitate <=> Isocitrate. Isocitrate <=> cis-Aconitate + H2O (R01900, EC 4.2.1.3). Catalysed by aconitate hydratase 2 / 2-methylisocitrate dehydratase: acnB; aconitate hydratase A / 2-methylisocitrate dehydratase: acnA.
4) Isocitrate => Glyoxylate. Isocitrate <=> Succinate + Glyoxylate (R00479, EC 4.1.3.1). Catalysed by isocitrate/methylisocitrate lyase: aceA (EBN15_01380).
5) Acetyl-CoA + Glyoxylate <=> (S)-Malate. (S)-Malate + CoA <=> Acetyl-CoA + H2O + Glyoxylate (R00472, EC 2.3.3.9). Catalysed by malate synthase: EBN15_01375.
6) (S)-Malate <=> Oxaloacetate. (S)-Malate + NAD+ <=> Oxaloacetate + NADH + H+ (R00342, EC 1.1.1.37). Catalysed by malate dehydrogenase: EBN15_03950.

Further reactions:
- Acetyl-CoA => Acetoacetyl-CoA. 2 Acetyl-CoA <=> CoA + Acetoacetyl-CoA (R00238, EC 2.3.1.9). Catalysed by acetyl-CoA C-acetyltransferase: EBN15_05650, EBN15_19190.
- Acetoacetyl-CoA => (R)-3-Hydroxybutanoyl-CoA. (R)-3-Hydroxybutanoyl-CoA + NADP+ <=> Acetoacetyl-CoA + NADPH + H+ (R01977, EC 1.1.1.36). Catalysed by acetoacetyl-CoA reductase: EBN15_10360, phbB (EBN15_15590).
- 2-Phosphoglycolate => Glycolate. 2-Phosphoglycolate + H2O <=> Glycolate + Orthophosphate (R01334, EC 3.1.3.18). Catalysed by phosphoglycolate phosphatase: gph (EBN15_02295), EBN15_14795.
- Hydrogen peroxide => Oxygen. 2 Hydrogen peroxide <=> Oxygen + 2 H2O (R00009, EC 1.11.1.6). Catalysed by catalase: EBN15_04850, EBN15_18555, EBN15_18765.
- Glyoxylate + L-Glutamate => 2-Oxoglutarate + Glycine. Glycine + 2-Oxoglutarate <=> Glyoxylate + L-Glutamate (R00372, EC 2.6.1.-). Catalysed by 2-aminoadipate transaminase: EBN15_07940.
- Glyoxylate => Glycine. L-Alanine + Glyoxylate <=> Pyruvate + Glycine (R00369, EC 2.6.1.-). Catalysed by 2-aminoadipate transaminase: EBN15_07940.
- Glycine => L-Serine. 5,10-Methylenetetrahydrofolate + Glycine + H2O <=> Tetrahydrofolate + L-Serine (R00945, EC 2.1.2.1). Catalysed by glycine hydroxymethyltransferase: EBN15_02800.
- Hydroxypyruvate => D-Glycerate. D-Glycerate + NAD+ <=> Hydroxypyruvate + NADH + H+ (R01388, EC 1.1.1.81). Catalysed by glyoxylate/hydroxypyruvate/2-ketogluconate reductase: EBN15_08515.
- Hydroxypyruvate => D-Glycerate. D-Glycerate + NADP+ <=> Hydroxypyruvate + NADPH + H+ (R01392, EC 1.1.1.79, 1.1.1.81). Catalysed by glyoxylate/hydroxypyruvate/2-ketogluconate reductase: EBN15_08515.
- Glycine => Ammonia. Glycine + Tetrahydrofolate + NAD+ <=> 5,10-Methylenetetrahydrofolate + Ammonia + CO2 + NADH + H+ (R01221, EC 1.4.1.27). Catalysed by glycine cleavage system P protein (glycine dehydrogenase): gcvP (EBN15_04855); dihydrolipoyl dehydrogenase: lpdA (EBN15_06455), lpdA (EBN15_17340); glycine cleavage system T protein (aminomethyltransferase): gcvT (EBN15_13355); glycine cleavage system H protein: gcvH (EBN15_13350).
- Glycolate <=> Glyoxylate. Glycolate + NADP+ <=> Glyoxylate + NADPH + H+ (R00465, EC 1.1.1.79). Catalysed by glyoxylate/hydroxypyruvate/2-ketogluconate reductase: EBN15_08515.
- L-Glutamate => L-Glutamine. ATP + L-Glutamate + Ammonia <=> ADP + Orthophosphate + L-Glutamine (R00253, EC 6.3.1.2). Catalysed by glutamine synthetase: glnA (EBN15_19240).
- D-Glycerate => 2-Phospho-D-glycerate. D-Glycerate + ATP <=> 2-Phospho-D-glycerate + ADP (R08572, EC 2.7.1.165). Catalysed by glycerate 2-kinase: EBN15_19935.
- Acetate => Acetyl-CoA. ATP + Acetate + CoA <=> AMP + Diphosphate + Acetyl-CoA (R00235, EC 6.2.1.1). Catalysed by acetyl-CoA synthetase: acs (EBN15_00675).
- 4-Hydroxy-2-oxoglutarate <=> Pyruvate + Glyoxylate (R00470, EC 4.1.3.42). Catalysed by 2-dehydro-3-deoxyphosphogluconate aldolase / (4S)-4-hydroxy-2-oxoglutarate aldolase: EBN15_11085.
- N-Formylderivatives => Formate. N-Formyl-L-glutamate + H2O <=> Formate + L-Glutamate (R00525, EC 3.5.1.68). Catalysed by N-formylglutamate deformylase: hutG (EBN15_06940).
- N-Formylderivatives => Formate. 10-Formyltetrahydrofolate + H2O <=> Formate + Tetrahydrofolate (R00944, EC 3.5.1.10). Catalysed by formyltetrahydrofolate deformylase: purU (EBN15_01605).

Modules complete in this genome:
- Glyoxylate cycle (M00012)
- Glycine cleavage system (M00621)
